Pathway: Hormone signaling - Girardinichthys multiradiatus (darkedged splitfin)
KEGG pathway gmu04081
Organism: Girardinichthys multiradiatus (darkedged splitfin) (Eukaryotes > Animals > Fishes > other Teleostei)
Derived from the reference map by orthology, which does not show that the pathway is active here.
Class: Environmental Information Processing > Signaling molecules and interaction

Interactions and regulation (reference wiring, genes placed by orthology):
- trh activates trhra group (trhra, trhr2, trhrb, 124873450 [TRHR]).
- trhra group activates gna11b group (gna11b, gna14a, gnb1b, gnb2, gnb3a, gnb3b, gnb5b, gnb5a, gng3, gng8, gng10, gng12a, gng12b, gng13a, gngt1, gngt2b, 124872425 [GNAQ], 124877731 [GNAQ], 124873810 [GNA11], 124874421 [GNA15], 124866426 [GNB1], 124873929 [GNB4], 124884858 [GNG2], 124859567 [GNG4], 124862608 [GNG5], 124864732 [GNG5], 124870113 [GNG5], 124874370 [GNG5], 124855276 [GNG7], si:ch211-286b5.5, 124862323 [GNG12], 124864654 [GNG12], 124863294 [GNG13], 124863731 [GNG13]).
- gna11b group activates plcb2 group (plcb2, plcb3, plcb1l, 124859357 [PLCB], 124881650 [PLCB]).
- nppa activates 124865756 [NPR1] and npr3.
- 124865756 [NPR1] activates 3',5'-Cyclic GMP.
- 3',5'-Cyclic GMP activates prkg2 group (prkg2, prkg3, 124859212 [PRKG1], 124875514 [PRKG1]).
- npr3 activates gnai2b group (gnai2b, gnai3, gnai1, gnao1a, gnao1b, gnb1b, gnb2, gnb3a, gnb3b, gnb5b, gnb5a, gng3, gng8, gng10, gng12a, gng12b, gng13a, gngt1, gngt2b, 124856710 [GNAI], 124856802 [GNAI], 124866426 [GNB1], 124873929 [GNB4], 124884858 [GNG2], 124859567 [GNG4], 124862608 [GNG5], 124864732 [GNG5], 124870113 [GNG5], 124874370 [GNG5], 124855276 [GNG7], si:ch211-286b5.5, 124862323 [GNG12], 124864654 [GNG12], 124863294 [GNG13], 124863731 [GNG13]).
- gnai2b group inhibits adcy2a group (adcy2a, adcy2b, adcy3a, adcy5, adcy7, adcy8, adcy9a, 124870286 [ADCY1], 124874521 [ADCY1], 124882389 [ADCY3], 124870631 [ADCY6], 124871149 [ADCY6], 124861404 [ADCY8], si:dkey-206f10.1, 124862755 [ADCY9], 124864776 [ADCY9]).
- adcy2a group activates 3',5'-Cyclic AMP.
- 3',5'-Cyclic AMP activates prkacbb group (prkacbb, prkacba, 124862895 [PKA], 124864749 [PKA], 124869187 [PKA]).
- Urodilatin activates npr3 and 124865756 [NPR1].
- ghrh activates ghrhrl.
- ghrhrl activates gnas group (gnas, gnb1b, gnb2, gnb3a, gnb3b, gnb5b, gnb5a, gng3, gng8, gng10, gng12a, gng12b, gng13a, gngt1, gngt2b, 124857125 [GNAS], 124866426 [GNB1], 124873929 [GNB4], 124884858 [GNG2], 124859567 [GNG4], 124862608 [GNG5], 124864732 [GNG5], 124870113 [GNG5], 124874370 [GNG5], 124855276 [GNG7], si:ch211-286b5.5, 124862323 [GNG12], 124864654 [GNG12], 124863294 [GNG13], 124863731 [GNG13]).
- gnas group activates adcy2a group.
- sst5/sst1.1/sst1.2 activates sst3b/124862560 [SSTR3]/124864074 [SSTR3].
- sst3b/124862560 [SSTR3]/124864074 [SSTR3] activates gnai2b group.
- gnrh2/124859040 [GNRH] activates gnrhr4.
- gnrhr4 activates gna11b group and gnas group.
- crhb group (crhb, ucn1, ucn3l, 124869350 [CRH], 124856407 [UCN2_3]) activates crhr2/124863919 [CRHR1]/124874700 [CRHR1].
- crhr2/124863919 [CRHR1]/124874700 [CRHR1] activates gna11b group, gnai2b group and gnas group.
- nppcl group (nppcl, nppc, nppal, nppcl2) activates npr2/124881291 [NPR2] and npr3.
- npr2/124881291 [NPR2] activates 3',5'-Cyclic GMP.
- L-Noradrenaline/L-Adrenaline activates adra1ab/adra1aa/adra1d, adra2a group (adra2a, adra2b, adra2db, adra2c, 124859459 [ADRA2A], 124866678 [ADRA2C], 124880946 [ADRA2C]) and adrb1 group (adrb1, adrb2a, adrb3a, 124875850 [ADRB2]).
- adrb1 group activates gnas group and gnai2b group.
- adra2a group activates gnai2b group.
- adra1ab/adra1aa/adra1d activates gna11b group.
- hcrt/124863474 [HCRT] activates hcrtr2.
- hcrtr2 activates gna11b group and gnas group.
- prlh2 activates prlh2r group (prlh2r, prlhr2a, 124872827 [PRLHR], si:dkey-202l22.3).
- prlh2r group activates gna11b group and gnai2b group.
- agt activates agtr1b and agtr2.
- agtr2 activates gnai2b group.
- gnai2b group activates nos1.
- agtr1b activates gna11b group.
- hamp/124866033 [HAMP] inhibits slc40a1/si:ch211-254p10.2.
- Dopamine activates drd5a/drd6b/124858905 [DRD5], drd2l group (drd2l, drd2a, drd3, drd4b, drd4-rs, 124881216 [DRD2]) and drd2l/drd2a/124881216 [DRD2].
- drd2l group activates gnai2b group.
- drd5a/drd6b/124858905 [DRD5] activates gnas group.
- pmchl/pmch activates mchr1a/mchr2b.
- mchr1a/mchr2b activates gna11b group and gnai2b group.
- oxt activates oxtra/124856343 [OXTR].
- oxtra/124856343 [OXTR] activates gna11b group.
- avp activates avpr1aa/124883387 [AVPR1A].
- avpr1aa/124883387 [AVPR1A] activates gnas group.
- igf3/igf1/igf2b activates igf1ra/124866795 [IGF1R].
- igf1ra/124866795 [IGF1R] activates irs2b group (irs2b, irs4b, si:ch211-284e13.4, si:ch73-335l21.1, 124861643 [IRS2]).
- irs2b group activates pik3cd group (pik3cd, pik3cb, pik3r2, pik3r1, pik3r3b, 124870477 [PIK3CA_B_D], 124873577 [PIK3CA_B_D], 124880409 [PIK3CA_B_D], 124870480 [PIK3R1_2_3], 124873683 [PIK3R1_2_3], 124877742 [PIK3R1_2_3]).
- insb/ins activates insra/insrb.
- insra/insrb activates irs2b group.
- gcgb/124861758 [GCG] activates 124863473 [GCGR].
- 124863473 [GCGR] activates gnas group and gna11b group.
- pdyn activates oprd1b group (oprd1b, oprd1a, oprk1, oprm1, oprl1, 124857755 [OPRK1], 124884700 [OPRM1]).
- oprd1b group activates gna11b group and gnai2b group.
- cga activates tshr/124872071 [TSHR].
- tshr/124872071 [TSHR] activates gnas group and gna11b group.
- beta-Endorphin activates oprd1b group.
- ghrb/ghra/124861931 [GHR] activates jak2a/jak2b.
- jak2a/jak2b activates 124862983 [STAT5B]/124864740 [STAT5B]/124874677 [STAT5B].
- 124883285 [IAPP] activates calcr/124858296 [RAMP3].
- calcr/124858296 [RAMP3] activates gnas group.
- ghsra activates gnas group and gna11b group.
- cga activates fshr.
- fshr activates gnas group.
- 3',5'-Cyclic AMP activates rapgef3/rapgef4a/124869392 [RAPGEF4].
- lhb/cga activates lhcgr/124858685 [LHCGR].
- lhcgr/124858685 [LHCGR] activates gnas group and gna11b group.
- alpha-Melanotropin/beta-Melanotropin/gamma-Melanotropin activates mc1r/mc2r/mc4r.
- mc1r/mc2r/mc4r activates gnas group, gnai2b group and gna11b group.
- Corticotropin activates mc1r/mc2r/mc4r.
- 124857148 [GUCA2]/si:ch211-220m17.5 activates gucy2cb/124862440 [GUCY2C]/124863686 [GUCY2C].
- gucy2cb/124862440 [GUCY2C]/124863686 [GUCY2C] activates 3',5'-Cyclic GMP.
- cckbra/cckbrb/cckar activates gna11b group and gna12a group (gna12a, gnb1b, gnb2, gnb3a, gnb3b, gnb5b, gnb5a, gng3, gng8, gng10, gng12a, gng12b, gng13a, gngt1, gngt2b, 124862732 [GNA13], 124864591 [GNA13], 124875331 [GNA13], 124866426 [GNB1], 124873929 [GNB4], 124884858 [GNG2], 124859567 [GNG4], 124862608 [GNG5], 124864732 [GNG5], 124870113 [GNG5], 124874370 [GNG5], 124855276 [GNG7], si:ch211-286b5.5, 124862323 [GNG12], 124864654 [GNG12], 124863294 [GNG13], 124863731 [GNG13]).
- gna12a group activates rhoab group (rhoab, 124857154 [RHOA], 124865806 [RHOA], 124865817 [RHOA], 124870836 [RHOA]).
- prl2 activates prlra.
- prlra activates jak2a/jak2b.
- jak2a/jak2b activates 124862739 [STAT3] group (124862739 [STAT3], 124864363 [STAT3], 124862983 [STAT5B], 124864740 [STAT5B], 124874677 [STAT5B]).
- Triiodothyronine activates thrb.
- calca/124878970 [CALC] activates calcr.
- calcr activates gnas group, gnai2b group and gna11b group.
- Triiodothyronine activates itgav/124862399 [ITGB3]/124875034 [ITGB3].
- itgav/124862399 [ITGB3]/124875034 [ITGB3] activates plcb2 group and src/124856497 [SRC].
- Thyroxine activates itgav/124862399 [ITGB3]/124875034 [ITGB3].
- Calcitonin gene-related peptide 1/Calcitonin gene-related peptide 2 activates calcr.
- Estradiol-17beta activates esr1/esr2a/124855674 [ESR2].
- esr1/esr2a/124855674 [ESR2] activates src/124856497 [SRC].
- src/124856497 [SRC] activates pik3cd group.
- smad1/smad5/smad9 activates smad4a/124865538 [SMAD4]/124878113 [SMAD4].
- pthlhb/pthlha activates pth1r/pth3r.
- pth1r/pth3r activates gna11b group and gnas group.
- 124883314 [LEP] activates lepr.
- lepr activates jak2a/jak2b.
- thpo activates mpl.
- mpl activates jak2a/jak2b.
- adipor1a/adipor2 activates appl1.
- appl1 activates stk11.

Genes:
- 124870477: phosphatidylinositol 4,5-bisphosphate 3-kinase catalytic subunit alpha isoform [K00922; EC 2.7.1.153]
- 124873577: phosphatidylinositol 4,5-bisphosphate 3-kinase catalytic subunit alpha isoform-like isoform X1 [K00922; EC 2.7.1.153]
- pik3cd (124875686): phosphatidylinositol 4,5-bisphosphate 3-kinase catalytic subunit delta isoform [K00922; EC 2.7.1.153]
- 124880409: phosphatidylinositol 4,5-bisphosphate 3-kinase catalytic subunit alpha isoform-like isoform X1 [K00922; EC 2.7.1.153]
- pik3cb (124884243): phosphatidylinositol 4,5-bisphosphate 3-kinase catalytic subunit beta isoform [K00922; EC 2.7.1.153]
- dio1 (124873849): type I iodothyronine deiodinase [K01562; EC 1.21.99.4]
- pik3r2 (124869460): phosphatidylinositol 3-kinase regulatory subunit beta [K02649]
- 124870480: phosphatidylinositol 3-kinase regulatory subunit gamma-like isoform X1 [K02649]
- pik3r1 (124872596): phosphatidylinositol 3-kinase regulatory subunit alpha isoform X1 [K02649]
- 124873683: phosphatidylinositol 3-kinase regulatory subunit gamma-like isoform X1 [K02649]
- pik3r3b (124873763): phosphoinositide-3-kinase, regulatory subunit 3b (gamma) isoform X1 [K02649]
- 124877742: phosphatidylinositol 3-kinase regulatory subunit alpha-like isoform X1 [K02649]
- adra1ab (124872516): adrenergic receptor alpha-1A [K04135]
- adra1aa (124877438): adrenergic receptor alpha-1A [K04135]
- adra1d (124868055): adrenergic receptor alpha-1D [K04137]
- 124859459: adrenergic receptor alpha-2A [K04138]
- adra2a (124867760): adrenergic receptor alpha-2A [K04138]
- adra2b (124877281): adrenergic receptor alpha-2B [K04139]
- adra2db (124859920): adrenergic receptor alpha-2C [K04140]
- 124866678: adrenergic receptor alpha-2C [K04140]
- adra2c (124868696): adrenergic receptor alpha-2C [K04140]
- 124880946: adrenergic receptor alpha-2C [K04140]
- adrb1 (124875463): adrenergic receptor beta-1 [K04141]
- adrb2a (124860999): adrenergic receptor beta-2 [K04142]
- 124875850: adrenergic receptor beta-2 [K04142]
- adrb3a (124877409): adrenergic receptor beta-3 [K04143]
- drd2l (124866384): dopamine receptor D2 [K04145]
- 124881216: dopamine receptor D2 [K04145]
- drd2a (124883546): dopamine receptor D2 [K04145]
- drd3 (124858480): dopamine receptor D3 [K04146]
- drd4b (124867248): dopamine receptor D4 [K04147]
- drd4-rs (124882737): dopamine receptor D4 [K04147]
- agtr1b (124857672): type-1 angiotensin II receptor [K04166]
- agtr2 (124860454): angiotensin II receptor type 2 [K04167]
- cckbra (124861806): cholecystokinin A receptor [K04194]
- cckbrb (124871595): cholecystokinin A receptor [K04194]
- cckar (124880025): cholecystokinin A receptor [K04194]
- mc1r (124866917): melanocortin 1 receptor [K04199]
- mc2r (124866204): melanocortin 2 receptor [K04200]
- mc4r (124857705): melanocortin 4 receptor [K04202]
- oprd1b (124865328): delta-type opioid receptor [K04213]
- oprd1a (124879544): delta-type opioid receptor [K04213]
- 124857755: kappa-type opioid receptor [K04214]
- oprk1 (124869604): kappa-type opioid receptor [K04214]
- oprm1 (124859505): mu-type opioid receptor [K04215]
- 124884700: mu-type opioid receptor [K04215]
- oprl1 (124875927): nociceptin receptor [K04216]
- 124862560: somatostatin receptor 3 [K04219]
- 124864074: somatostatin receptor 3 [K04219]
- sst3b (124868054): somatostatin receptor 3 [K04219]
- avpr1aa (124860316): arginine vasopressin receptor 1A [K04226]
- 124883387: arginine vasopressin receptor 1A [K04226]
- 124856343: oxytocin receptor [K04229]
- oxtra (124856357): oxytocin receptor [K04229]
- hcrtr2 (124858802): hypocretin (orexin) receptor 2 [K04239]
- fshr (124874976): follicle stimulating hormone receptor [K04247]
- 124858685: lutropin-choriogonadotropic hormone receptor [K04248]
- lhcgr (124859500): lutropin-choriogonadotropic hormone receptor [K04248]
- 124872071: thyrotropin receptor [K04249]
- tshr (124881998): thyrotropin receptor [K04249]
- gnrhr4 (124879089): gonadotropin releasing hormone receptor 4 isoform X1 [K04280]
- trhra (124863736): thyrotropin-releasing hormone receptor [K04282]
- 124873450: thyrotropin-releasing hormone receptor [K04282]
- trhr2 (124878525): thyrotropin-releasing hormone receptor [K04282]
- trhrb (124878910): thyrotropin-releasing hormone receptor [K04282]
- ghsra (124855108): growth hormone secretagogue receptor [K04284]
- prlh2r (124855742): prolactin releasing hormone receptor [K04314]
- 124872827: prolactin releasing hormone receptor [K04314]
- prlhr2a (124878208): prolactin releasing hormone receptor [K04314]
- si:dkey-202l22.3 (124883662): prolactin releasing hormone receptor [K04314]
- mchr1a (124869138): melanin-concentrating hormone receptor 1 [K04320]
- 124862895: cAMP-dependent protein kinase catalytic subunit alpha-like [K04345; EC 2.7.11.11]
- 124864749: cAMP-dependent protein kinase catalytic subunit alpha isoform X1 [K04345; EC 2.7.11.11]
- 124869187: cAMP-dependent protein kinase catalytic subunit alpha-like [K04345; EC 2.7.11.11]
- prkacbb (124870299): protein kinase, cAMP-dependent, catalytic, beta b isoform X1 [K04345; EC 2.7.11.11]
- prkacba (124873964): protein kinase, cAMP-dependent, catalytic, beta a isoform X1 [K04345; EC 2.7.11.11]
- gna12a (124868741): guanine nucleotide-binding protein subunit alpha-12a isoform X1 [K04346]
- 124862323: guanine nucleotide-binding protein G(I)/G(S)/G(O) subunit gamma-7-like [K04347]
- 124864654: guanine nucleotide-binding protein G(I)/G(S)/G(O) subunit gamma-7-like [K04347]
- gng12a (124870546): guanine nucleotide-binding protein G(I)/G(S)/G(O) subunit gamma-12a isoform X1 [K04347]
- gng12b (124873390): guanine nucleotide-binding protein G(I)/G(S)/G(O) subunit gamma-12 isoform X1 [K04347]
- 124869392: rap guanine nucleotide exchange factor 4-like isoform X1 [K04351]
- rapgef4a (124871919): rap guanine nucleotide exchange factor 4 isoform X1 [K04351]
- jak2a (124872406): tyrosine-protein kinase JAK2a [K04447; EC 2.7.10.2]
- jak2b (124878258): tyrosine-protein kinase JAK2 [K04447; EC 2.7.10.2]
- 124865538: mothers against decapentaplegic homolog 4 [K04501]
- smad4a (124872337): mothers against decapentaplegic homolog 4a isoform X1 [K04501]
- 124878113: mothers against decapentaplegic homolog 4 [K04501]
- 124857154: transforming protein RhoA-like [K04513]
- 124865806: rho-related GTP-binding protein RhoA-D [K04513]
- 124865817: rho-related GTP-binding protein RhoA-C-like [K04513]
- rhoab (124867807): rho-related GTP-binding protein RhoA-B [K04513]
- 124870836: rho-related GTP-binding protein RhoA-C isoform X1 [K04513]
- insb (124860812): preproinsulin b [K04526]
- ins (124875874): insulin isoform X1 [K04526]
- insra (124869846): insulin receptor a [K04527; EC 2.7.10.1]
- insrb (124874283): insulin receptor b [K04527; EC 2.7.10.1]
- gnao1a (124859196): guanine nucleotide binding protein (G protein), alpha activating activity polypeptide O, a [K04534]
- gnao1b (124867626): guanine nucleotide binding protein (G protein), alpha activating activity polypeptide O, b [K04534]
- gnb1b (124856918): guanine nucleotide binding protein (G protein), beta polypeptide 1b [K04536]
- 124866426: guanine nucleotide-binding protein G(I)/G(S)/G(T) subunit beta-1 [K04536]
- gnb2 (124876885): guanine nucleotide-binding protein G(I)/G(S)/G(T) subunit beta-2 [K04537]
- 124873929: guanine nucleotide-binding protein subunit beta-4 [K04538]
- gnb5b (124867238): guanine nucleotide-binding protein subunit beta-5b isoform X1 [K04539]
- gnb5a (124881715): guanine nucleotide-binding protein subunit beta-5a [K04539]
- gng3 (124876532): guanine nucleotide-binding protein G(I)/G(S)/G(O) subunit gamma-3 [K04540]
- 124859567: guanine nucleotide-binding protein G(I)/G(S)/G(O) subunit gamma-4 isoform X1 [K04541]
- 124862608: guanine nucleotide-binding protein G(I)/G(S)/G(O) subunit gamma-5-like [K04542]
- 124864732: guanine nucleotide-binding protein G(I)/G(S)/G(O) subunit gamma-5-like [K04542]
- 124870113: guanine nucleotide-binding protein G(I)/G(S)/G(O) subunit gamma-5-like [K04542]
- 124874370: guanine nucleotide-binding protein G(I)/G(S)/G(O) subunit gamma-5-like [K04542]
- 124855276: guanine nucleotide-binding protein G(I)/G(S)/G(O) subunit gamma-7 [K04543]
- gng8 (124876379): guanine nucleotide-binding protein G(I)/G(S)/G(O) subunit gamma-8 [K04544]
- si:ch211-286b5.5 (124868890): guanine nucleotide-binding protein G(I)/G(S)/G(O) subunit gamma-10 [K04545]
- gng10 (124872242): guanine nucleotide-binding protein G(I)/G(S)/G(O) subunit gamma-10 [K04545]
- 124863294: guanine nucleotide-binding protein G(I)/G(S)/G(O) subunit gamma-13 [K04547]
- 124863731: guanine nucleotide-binding protein G(I)/G(S)/G(O) subunit gamma-13 [K04547]
- gng13a (124869085): guanine nucleotide-binding protein G(I)/G(S)/G(O) subunit gamma-13a [K04547]
- gngt1 (124879710): guanine nucleotide-binding protein G(T) subunit gamma-T1 [K04548]
- gngt2b (124875550): guanine nucleotide-binding protein G(I)/G(S)/G(O) subunit gamma-T2b [K04549]
- calcr (124879798): calcitonin receptor [K04576]
- 124863919: corticotropin-releasing factor receptor 1-like [K04578]
- 124874700: corticotropin-releasing factor receptor 1-like [K04578]
- crhr2 (124869978): corticotropin releasing hormone receptor 2 [K04579]
- 124863473: glucagon receptor-like [K04583]
- ghrhrl (124873498): growth hormone releasing hormone receptor [K04584]
- pth1r (124870343): parathyroid hormone receptor 1 [K04585]
- pth3r (124874780): parathyroid hormone receptor 1 [K04585]
- 124856710: guanine nucleotide-binding protein G(i) subunit alpha-2-like [K04630]
- 124856802: guanine nucleotide-binding protein G(i) subunit alpha-1-like isoform X1 [K04630]
- gnai2b (124857223): guanine nucleotide-binding protein G(i) subunit alpha-2b [K04630]
- gnai3 (124867024): guanine nucleotide-binding protein G(i) subunit alpha isoform X1 [K04630]
- gnai1 (124883132): guanine nucleotide-binding protein G(i) subunit alpha-1 [K04630]
- 124857125: guanine nucleotide-binding protein G(s) subunit alpha-like [K04632]
- gnas (124870714): guanine nucleotide-binding protein G(s) subunit alpha [K04632]
- 124872425: guanine nucleotide-binding protein G(q) subunit alpha-like isoform X1 [K04634]
- 124877731: guanine nucleotide-binding protein G(q) subunit alpha [K04634]
- gna11b (124855443): guanine nucleotide-binding protein subunit alpha-11b isoform X1 [K04635]
- 124873810: guanine nucleotide-binding protein G(q) subunit alpha-like [K04635]
- gna14a (124877514): guanine nucleotide-binding protein subunit alpha-14 [K04636]
- 124874421: guanine nucleotide-binding protein subunit alpha-15 [K04637]
- 124862732: guanine nucleotide-binding protein subunit alpha-13 [K04639]
- 124864591: guanine nucleotide-binding protein subunit alpha-13-like [K04639]
- 124875331: guanine nucleotide-binding protein subunit alpha-13-like [K04639]
- amh (124873671): muellerian-inhibiting factor isoform X1 [K04665]
- bmpr1aa (124858735): bone morphogenetic protein receptor, type IAa [K04673; EC 2.7.11.30]
- acvr1l (124855896): activin receptor type-1 isoform X1 [K04675; EC 2.7.11.30]
- 124871055: activin receptor type-1-like [K04675; EC 2.7.11.30]
- smad1 (124869053): mothers against decapentaplegic homolog 1 [K04676]
- 124862739: signal transducer and activator of transcription 3-like [K04692]
- 124864363: signal transducer and activator of transcription 3-like [K04692]
- mchr2b (124860846): melanin-concentrating hormone receptor 2 [K05054]
- lepr (124874331): leptin receptor isoform X1 [K05062]
- 124861931: growth hormone receptor [K05080]
- ghrb (124873136): growth hormone receptor [K05080]
- ghra (124877201): growth hormone receptor [K05080]
- prlra (124872598): prolactin receptor [K05081]
- mpl (124874181): thrombopoietin receptor [K05082]
- 124866795: insulin-like growth factor 1 receptor [K05087; EC 2.7.10.1]
- igf1ra (124885065): insulin-like growth factor 1a receptor [K05087; EC 2.7.10.1]
- 124861481: pro-opiomelanocortin-like [K05228]
- 124879197: pro-opiomelanocortin-like [K05228]
- 124881661: pro-opiomelanocortin-like [K05228]
- pmchl (124872899): pro-melanin-concentrating hormone [K05229]
- pmch (124883068): pro-melanin-concentrating hormone [K05229]
- sst5 (124880366): somatostatin [K05237]
- sst1.1 (124884366): somatostatin [K05237]
- sst1.2 (124884752): somatostatin [K05237]
- avp (124877484): arginine vasopressin [K05242]
- oxt (124878636): oxytocin-neurophysin 1 [K05243]
- 124863474: hypocretin (orexin) neuropeptide [K05246]
- hcrt (124864829): hypocretin (orexin) neuropeptide [K05246]
- gnrh2 (124857152): gonadotropin-releasing hormone [K05252]
- 124859040: gonadotropin-releasing hormone [K05252]
- trh (124873027): thyrotropin-releasing hormone [K05253]
- crhb (124858223): corticotropin-releasing hormone [K05256]
- 124869350: corticotropin-releasing hormone [K05256]
- 124856407: urocortin 2/3 [K05257]
- ucn3l (124883206): urocortin 2/3 [K05257]
- 124861758: glucagon [K05259]
- gcgb (124871676): glucagon [K05259]
- ghrh (124857248): growth hormone-releasing hormone [K05260]
- 124859206: vasoactive intestinal peptide [K05264]
- 124863078: growth hormone secretagogue receptor type 1-like [K05266]
- prlh2 (124858115): prolactin-releasing peptide [K05269]
- 124883314: leptin-B-like [K05424]
- epoa (124880815): erythropoietin [K05437]
- prl2 (124883232): prolactin 2 [K05439]
- igf3 (124876646): insulin-like growth factor 3 [K05459]
- igf1 (124883008): insulin-like growth factor I isoform X1 [K05459]
- 124856497: proto-oncogene tyrosine-protein kinase Src-like isoform X1 [K05704; EC 2.7.10.2]
- src (124870123): proto-oncogene tyrosine-protein kinase Src isoform X1 [K05704; EC 2.7.10.2]
- drd5a (124857076): dopamine receptor D5 [K05840]
- 124858905: dopamine receptor D5 [K05840]
- drd6b (124875586): dopamine receptor D5 [K05840]
- plcb2 (124855466): 1-phosphatidylinositol 4,5-bisphosphate phosphodiesterase beta-2 [K05858; EC 3.1.4.11]
- 124859357: 1-phosphatidylinositol 4,5-bisphosphate phosphodiesterase beta-1 isoform X1 [K05858; EC 3.1.4.11]
- plcb3 (124880665): 1-phosphatidylinositol 4,5-bisphosphate phosphodiesterase beta-3 [K05858; EC 3.1.4.11]
- 124881650: 1-phosphatidylinositol 4,5-bisphosphate phosphodiesterase beta-4-like isoform X1 [K05858; EC 3.1.4.11]
- plcb1l (124882233): 1-phosphatidylinositol 4,5-bisphosphate phosphodiesterase beta-1 [K05858; EC 3.1.4.11]
- itgav (124870788): integrin alpha-V [K06487]
- 124862399: integrin beta-3-like [K06493]
- 124875034: integrin beta-3-like [K06493]
- thpo (124884329): thrombopoietin [K06854]
- 124861643: insulin receptor substrate 2-like isoform X1 [K07187]
- irs2b (124871251): insulin receptor substrate 2 isoform X1 [K07187]
- irs4b (124880406): insulin receptor substrate 2-A [K07187]
- adipor1a (124856491): adiponectin receptor protein 1a [K07297]
- adipor2 (124883290): adiponectin receptor protein 2 [K07297]
- stk11 (124870426): serine/threonine-protein kinase STK11 [K07298; EC 2.7.11.1]
- 124859212: cGMP-dependent protein kinase 1 isoform X1 [K07376; EC 2.7.11.12]
- 124875514: cGMP-dependent protein kinase 1-like isoform X1 [K07376; EC 2.7.11.12]
- gnb3a (124865298): guanine nucleotide-binding protein G(I)/G(S)/G(T) subunit beta-3a [K07825]
- gnb3b (124878786): guanine nucleotide-binding protein G(I)/G(S)/G(T) subunit beta-3b [K07825]
- 124884858: guanine nucleotide-binding protein G(I)/G(S)/G(O) subunit gamma-2 [K07826]
- rapgef3 (124866665): Rap guanine nucleotide exchange factor 3 [K08014]
- 124883285: islet amyloid polypeptide [K08039]
- 124870286: adenylate cyclase type 1-like isoform X1 [K08041; EC 4.6.1.1]
- 124874521: adenylate cyclase type 1-like [K08041; EC 4.6.1.1]
- adcy2a (124865559): adenylate cyclase type 2 isoform X1 [K08042; EC 4.6.1.1]
- adcy2b (124879381): adenylate cyclase type 2b isoform X1 [K08042; EC 4.6.1.1]
- adcy3a (124865677): adenylate cyclase type 3 isoform X1 [K08043; EC 4.6.1.1]
- 124882389: adenylate cyclase type 3-like isoform X1 [K08043; EC 4.6.1.1]
- adcy5 (124871401): adenylate cyclase type 5 isoform X1 [K08045; EC 4.6.1.1]
- 124870631: adenylate cyclase type 6-like isoform X1 [K08046; EC 4.6.1.1]
- 124871149: adenylate cyclase type 6-like [K08046; EC 4.6.1.1]
- adcy7 (124867163): adenylate cyclase type 7 isoform X1 [K08047; EC 4.6.1.1]
- 124861404: adenylate cyclase type 8-like [K08048; EC 4.6.1.1]
- adcy8 (124870367): adenylate cyclase type 8 isoform X1 [K08048; EC 4.6.1.1]
- si:dkey-206f10.1 (124881823): adenylate cyclase type 8 isoform X1 [K08048; EC 4.6.1.1]
- 124862755: adenylate cyclase type 9-like [K08049; EC 4.6.1.1]
- 124864776: adenylate cyclase type 9-like [K08049; EC 4.6.1.1]
- adcy9a (124867768): adenylate cyclase type 9 [K08049; EC 4.6.1.1]
- slc16a10 (124882074): MFS transporter, MCT family, solute carrier family 16 (monocarboxylic acid transporters), member 10 [K08187]
- slc16a2 (124860485): MFS transporter, MCT family, solute carrier family 16 (monocarboxylic acid transporters), member 2 [K08231]
- thrb (124879151): thyroid hormone receptor beta [K08362]
- 124858296: receptor activity modifying protein 3 [K08449]
- lhb (124859073): lutropin subunit beta [K08521]
- cga (124855694): glycoprotein hormones alpha chain [K08522]
- esr1 (124881941): estrogen receptor alpha [K08550]
- 124855674: estrogen receptor beta [K08551]
- esr2a (124882111): estrogen receptor beta [K08551]
- appl1 (124856620): DCC-interacting protein 13-alpha [K08733]
- 124880940: solute carrier organic anion transporter family member 1C1-like isoform X1 [K08747]
- 124883317: solute carrier organic anion transporter family member 1C1-like [K08747]
- slco1c1 (124884295): solute carrier organic anion transporter family member 1C1 isoform X1 [K08747]
- agt (124859015): angiotensinogen [K09821]
- 124862983: signal transducer and activator of transcription 5B-like [K11224]
- 124864740: signal transducer and activator of transcription 5B-like [K11224]
- 124874677: signal transducer and activator of transcription 5B-like [K11224]
- 124862440: guanylyl cyclase C-like [K12320; EC 4.6.1.2]
- 124863686: guanylyl cyclase C-like [K12320; EC 4.6.1.2]
- gucy2cb (124875702): guanylyl cyclase C [K12320; EC 4.6.1.2]
- 124865756: atrial natriuretic peptide receptor 1-like isoform X1 [K12323; EC 4.6.1.2]
- npr2 (124872538): atrial natriuretic peptide receptor 2 [K12324; EC 4.6.1.2]
- 124881291: atrial natriuretic peptide receptor 1-like [K12324; EC 4.6.1.2]
- npr3 (124877260): atrial natriuretic peptide clearance receptor [K12325]
- calca (124867301): calcitonin [K12332]
- 124878970: calcitonin [K12332]
- nppa (124867914): natriuretic peptide A [K12334]
- nppcl (124865445): natriuretic peptide C [K12336]
- nppc (124874227): natriuretic peptide C [K12336]
- nppal (124874505): natriuretic peptide C [K12336]
- nppcl2 (124881199): natriuretic peptide C [K12336]
- nos1 (124878013): nitric oxide synthase, brain [K13240; EC 1.14.13.39]
- bmpr1bb (124873081): bone morphogenetic protein receptor, type IBb isoform X1 [K13578; EC 2.7.11.30]
- bmpr1ba (124877955): bone morphogenetic protein receptor type-1B [K13578; EC 2.7.11.30]
- igf2b (124856566): insulin-like growth factor 2b [K13769]
- si:ch211-254p10.2 (124865996): solute carrier family 40 (iron-regulated transporter), member 1 [K14685]
- slc40a1 (124871507): solute carrier family 40 (iron-regulated transporter), member 1 [K14685]
- hephl1b (124876988): ferroxidase HEPHL1 [K14735; EC 1.16.3.1]
- pdyn (124863190): proenkephalin B (prodynorphin) [K15840]
- si:ch211-284e13.4 (124876829): insulin receptor substrate 1-B [K16172]
- si:ch73-335l21.1 (124880703): insulin receptor substrate 1-B [K16172]
- smad5 (124860378): mothers against decapentaplegic homolog 5 isoform X1 [K16790]
- smad9 (124876472): mothers against decapentaplegic homolog 9 [K16791]
- dio2 (124855266): type II iodothyronine deiodinase [K17904; EC 1.21.99.4]
- prkg2 (124877400): cGMP-dependent protein kinase 2 [K19477; EC 2.7.11.12]
- prkg3 (124882369): cGMP-dependent protein kinase 1 isoform X1 [K19477; EC 2.7.11.12]
- pthlhb (124858654): parathyroid hormone-related hormone [K22608]
- pthlha (124882739): parathyroid hormone-related hormone [K22608]
- hamp (124865842): hepcidin [K23106]
- 124866033: hepcidin [K23106]
- ucn1 (124882188): urocortin [K23142]
- 124857148: guanylate cyclase activator 2 [K25556]
- si:ch211-220m17.5 (124857253): guanylate cyclase activator 2 [K25556]
